Organism: Homo sapiens

Predicted complexes listed under this subunit:
[this subunit], MT1A [hu.MAP3]
[this subunit], MT1A, MT1F [hu.MAP3]
[this subunit], MT1E, MT1G, MT1M [hu.MAP3]
[this subunit], MT1A, MT1E, MT1F [hu.MAP3]

Subunit: MT2A